KBase model GCF_001191005.1: Naphthalene degradation
Organism: Massilia sp. NR 4-1
4 reactions and 2 genes.
The model file names no subsystems; reactions are grouped by the subsystem or pathway that their identifiers have in BiGG, VMH, KEGG or MetaCyc, so a group may be only a fragment of its pathway.

1. rxn04713 (rxn04713_c0), EC 2.8.3.-
   Succinyl-CoA + Naphthyl-2-methyl-succinic acid <-> Succinate + Naphthyl-2-methyl-succinyl-CoA  (cytosol)
   Genes: ACZ75_RS24945
   KEGG R06904

2. salicylate,NADH:oxygen oxidoreductase (1-hydroxylating,decarboxylating) (rxn04724_c0), EC 1.14.13.1
   NADH + O2 + 2 H+ + 3-Methylsalicylate -> H2O + NAD + CO2 + 3-Methylcatechol  (cytosol)
   Genes: ACZ75_RS01945
   KEGG R06915

3. salicylate,NADH:oxygen oxidoreductase (1-hydroxylating,decarboxylating) (rxn04748_c0), EC 1.14.13.1
   NADH + O2 + 2 H+ + m-Cresotic acid -> H2O + NAD + CO2 + 4-Methylcatechol  (cytosol)
   Genes: ACZ75_RS01945
   KEGG R06939

4. salicylate,NADH:oxygen oxidoreductase (1-hydroxylating,decarboxylating) (rxn04745_c0), EC 1.14.13.1
   NADH + O2 + 2 H+ + 4-Hydroxymethylsalicylate -> H2O + NAD + CO2 + 4-Hydroxymethylcatechol  (cytosol)
   Genes: ACZ75_RS01945
   KEGG R06936

Genes: ACZ75_RS24945, ACZ75_RS01945